# congenital hemidysplasia with ichthyosiform erythroderma and limb defects pathway

Organism: Pan paniscus
Source: Rat Genome Database Pathway Ontology annotations
Evidence codes: ISO sequence orthology

An X-linked dominant disorder with a range of phenotypes and reduced activities of several enzymes in a number of metabolic pathways.

Genes annotated directly: ISO from SMPDB (22):
- ACAT2 (acetyl-CoA acetyltransferase 2)
- CYP51A1 (cytochrome P450 family 51 subfamily A member 1)
- DHCR24 (24-dehydrocholesterol reductase)
- EBP (EBP cholestenol delta-isomerase)
- FDFT1 (farnesyl-diphosphate farnesyltransferase 1)
- FDPS (farnesyl diphosphate synthase)
- GGPS1 (geranylgeranyl diphosphate synthase 1)
- HMGCR (3-hydroxy-3-methylglutaryl-CoA reductase)
- HMGCS1 (3-hydroxy-3-methylglutaryl-CoA synthase 1)
- HSD17B7 (hydroxysteroid 17-beta dehydrogenase 7)
- IDI1 (isopentenyl-diphosphate delta isomerase 1)
- LIPA (lipase A, lysosomal acid type)
- LSS (lanosterol synthase)
- MSMO1 (methylsterol monooxygenase 1)
- MVD (mevalonate diphosphate decarboxylase)
- MVK (mevalonate kinase)
- NSDHL (NAD(P) dependent 3-beta-hydroxysteroid dehydrogenase NSDHL)
- PMVK (phosphomevalonate kinase)
- SC5D (sterol-C5-desaturase)
- SOAT1 (sterol O-acyltransferase 1)
- SQLE (squalene epoxidase)
- TM7SF2 (transmembrane 7 superfamily member 2)

Identifier: PW:0002439
Synonyms: congenital hemidysplasia with ichthyosiform erythroderma and limb defects disease pathway
Parent terms: is a X-linked genetic disease pathway; is a congenital limb deformities pathway
